# Vibrio cholerae infection - Pseudoalteromonas viridis
KEGG pathway pvb05110
Organism: Pseudoalteromonas viridis (Prokaryotes > Bacteria > other Gammaproteobacteria > Pseudoalteromonas)
Derived from the reference map by orthology, which does not show that the pathway is active here.
Class: Human Diseases > Infectious disease: bacterial

[Genes]
  J5X90_00010: M4 family metallopeptidase [K08604; EC 3.4.24.25]
  J5X90_18620: M4 family metallopeptidase [K08604; EC 3.4.24.25]
  J5X90_20530: M4 family metallopeptidase [K08604; EC 3.4.24.25]
  J5X90_22665: M4 family metallopeptidase [K08604; EC 3.4.24.25]
  J5X90_22945: M4 family metallopeptidase [K08604; EC 3.4.24.25]
  J5X90_22950: M4 family metallopeptidase [K08604; EC 3.4.24.25]
